A KEGG organism pathway
Organism: Pyrolobus fumarii (Prokaryotes > Archaea > Thermoproteota > Pyrolobus)
The steps and any description are KEGG's general ones. This genome's genes are matched to them by orthology.

[Reactions]
D-Glucose 1-phosphate => dTDP-glucose. dTTP + D-Glucose 1-phosphate <=> Diphosphate + dTDP-glucose (R02328, EC 2.7.7.24). Catalysed by glucose-1-phosphate thymidylyltransferase: Pyrfu_0978, Pyrfu_0681; UDP-N-acetylglucosamine diphosphorylase / glucose-1-phosphate thymidylyltransferase / UDP-N-acetylgalactosamine diphosphorylase / glucosamine-1-phosphate N-acetyltransferase / galactosamine-1-phosphate N-acetyltransferase: Pyrfu_1473.
dTDP-glucose => dTDP-4-oxo-6-deoxy-D-glucose. dTDP-glucose <=> dTDP-4-oxo-6-deoxy-D-glucose + H2O (R06513, EC 4.2.1.46). Catalysed by dTDP-glucose 4,6-dehydratase: Pyrfu_0680.

[Compounds on the reference map, across all species]
D-Glucose 1-phosphate; dTDP-glucose; dTDP-4-amino-4,6-dideoxy-D-glucose; Acarbose; dTDP-4-oxo-6-deoxy-D-glucose; Validamycin A; 2-epi-5-epi-Valiolone; 2-epi-5-epi-Valiolone 7-phosphate; 5-epi-Valiolone 7-phosphate; 5-epi-Valiolone; 2-Keto-5-epi-valiolone; Valienone; Valienone 7-phosphate; Salbostatin; Cetoniacytone A; Validoxylamine A; alpha-D-Sedoheptulopyranose 7-phosphate; Acarbose 7IV-phosphate; 5-epi-Valiolol 7-phosphate; 1-epi-Valienol 7-phosphate; 1,7-Diphospho-1-epi-valienol; NDP-1-epi-valienol 7-phosphate; dTDP-acarviose-7-phosphate; 1-epi-Valienol 1-phosphate; NDP-1-epi-valienol; Salbostatin 6'-phosphate; Validamine 7-phosphate; Validone 7-phosphate; Validoxylamine A 7'-phosphate; 2-Amino-5-epi-valiolone; 2-Aminovalienone; Cetoniacytone B; Validamycin B; Valienol 1-phosphate; GDP-valienol; Valienol 7-phosphate

The pathway described above: Acarbose and validamycin biosynthesis - Pyrolobus fumarii
KEGG pathway pfm00525
Class: Metabolism > Biosynthesis of other secondary metabolites

[Related pathways]
Pentose phosphate pathway; Amino sugar and nucleotide sugar metabolism
